Organism: Rattus norvegicus (translated from human by orthology)
Evidence: text mining, prediction, high-throughput screens or automatic expansion of pathway diagrams; not curated as such by hand

Text-mined or predicted regulation:
- Egf acts on [this gene product] [BEL-Large-Corpus, REACH; PMID 17081983, 27111472]
- A6HC66 regulates transcription of [this gene product] [HTRIdb, PAZAR, DoRothEA confidence D; PMID 19828020]
- Transcription factors without a cited paper, each regulates transcription of [this gene product]: A0A0A0MY02, A0A0G2K331, A0A8I5ZW83, A0A8I6AMA1, A6HRJ3, A6HTZ6, A6I0N3, A6IUK8, A6IXY6, A6JIQ4, A6JL60, A6JXS1, A6K2T4, A6K4S7, Adnp, Atf7, Cebpd, E2f5, Elf3, Ets1, Etv1, Fli1, Fosl1, Foxm1, Foxp2, Grhl2, Hinfp, Hsf1, Irf1, Irf9, Jun, Jund, Kdm5b, Klf1, Klf5, Klf6, Lyl1, Maf, Max, Maz, Mbd3, Mnt, Mxi1, Myc, Neurod1, Nfe2, Nfe2l2, Nfic, Nr1h2, Nr2f1, Nr2f2, Pgr, Rara, Rxra, Smad3, Snai2, Sp1, Tcf12, Tcf7l2, Tp53, Tp63, Yy1, Zfp263, Zkscan1, Znf143, Znf750 [ReMap, DoRothEA confidence D]; A0A8I5ZMQ8, Epas1, Esr1 [PAZAR, ReMap, DoRothEA confidence B]; A6JNT8, Rad21, Smarcc1, Smc3, Tfap2a [ENCODE-proximal]; A6KC47, Esrra, Srebf2, Tead4, Zbtb7a [ARACNe-GTEx, ReMap, DoRothEA confidence C]; Ascl1 [HOCOMOCO, ReMap, DoRothEA confidence C]; Egr1 [JASPAR, PAZAR, DoRothEA confidence C]; Ep300 [ENCODE-distal, ENCODE-proximal]; Fos, Tfap2c [ENCODE-proximal, PAZAR, ReMap, DoRothEA confidence B]; Fosl2, Myod1 [JASPAR, ReMap, DoRothEA confidence C]; Foxa1 [ENCODE-proximal, PAZAR, DoRothEA confidence D]; Foxp1, Gata2, Gata3, Hnf4a, Mitf, Tal1 [PAZAR, DoRothEA confidence D]; Nr3c1 [ENCODE-proximal, ReMap, DoRothEA confidence D]
- Phosphorylation at Tyr593 by Egf [REACH; PMID 27111472]
- Phosphorylation at Ser626 by Egf [BEL-Large-Corpus; PMID 17081983]

Target: Niban2
Identifier: B4F7E8
Protein name: Protein Niban 2